# KEGG_URIDINE_KINASE

Organism: Populus trichocarpa
Source: PlantGSEA

uridine kinase

Genes (5):
- Potri.001G332100
- Potri.001G467800
- Potri.011G165100
- Potri.017G069600
- Potri.017G071200
